One subsystem of EMBL GEMs Halioglobus pacificus RR3 57, a genome-scale metabolic model of Halioglobus pacificus RR3 57: 4 reactions and 2 genes.
The model file names no subsystems; reactions are grouped by the subsystem or pathway that their identifiers have in BiGG, VMH, KEGG or MetaCyc, so a group may be only a fragment of its pathway.

reaction | equation | compartment | EC | gene rule | PMID
Nicotinate-mononucleotide adenylyltransferase | ATP + Deamino-NAD+ + L-Glutamine + H2O → AMP + L-Glutamate + H+ + Nicotinamide adenine dinucleotide + Diphosphate | cytosol | 6.3.5.1 | WP_075998681.1 | -
Nicotinamide ribonucleotide phosphohydrolase | H2O + NMN → Phosphate + N Ribosylnicotinamide C11H15N2O5 | cytosol | 3.1.3.5 | WP_076001146.1 | -
Nicotinate D-ribonucleotide synthase (ATP) | ATP + Nicotinate D-ribonucleoside → ADP + H+ + Nicotinate D-ribonucleotide | cytosol | 2.7.1.173 | WP_076001146.1 | -
5'-nucleotidase | H2O + Nicotinate D-ribonucleotide → Phosphate + Nicotinate D-ribonucleoside | cytosol | 3.1.3.5 | - | -

Genes: WP_075998681.1, WP_076001146.1

Subsystem: NAD Metabolism